A KEGG organism pathway
Organism: Plasmodium vinckei vinckei (Eukaryotes > Protists > Alveolates > Apicomplexans)
Projected from a reference pathway through KEGG orthologs, so not all of it need apply to this organism.

Reactions
  L-Glutamate <=> Ammonia + 2-Oxoglutarate. L-Glutamate + NAD+ + H2O <=> 2-Oxoglutarate + Ammonia + NADH + H+ (R00243, EC 1.4.1.2). Catalysed by glutamate dehydrogenase: PVVCY_1202920.
  L-Glutamine + 2-Oxoglutarate => L-Glutamate. 2 L-Glutamate + NAD+ <=> L-Glutamine + 2-Oxoglutarate + NADH + H+ (R00093, EC 1.4.1.14). Catalysed by glutamate synthase (NADH): PVVCY_0801000.
  L-Glutamate <=> Ammonia + 2-Oxoglutarate. L-Glutamate + NADP+ + H2O <=> 2-Oxoglutarate + Ammonia + NADPH + H+ (R00248, EC 1.4.1.4). Catalysed by glutamate dehydrogenase (NADP+): PVVCY_1001880, PVVCY_1003150.
  L-Glutamate => L-Glutamine. ATP + L-Glutamate + Ammonia <=> ADP + Orthophosphate + L-Glutamine (R00253, EC 6.3.1.2). Catalysed by glutamine synthetase: PVVCY_0802100.
  L-Glutamine => Ammonia + L-Glutamate. L-Glutamine + H2O <=> L-Glutamate + Ammonia (R00256, EC 6.3.5.5). Catalysed by carbamoyl-phosphate synthase: PVVCY_1400840.
  L-Glutamine => Carbamoyl phosphate. 2 ATP + L-Glutamine + HCO3- + H2O <=> 2 ADP + Orthophosphate + L-Glutamate + Carbamoyl phosphate (R00575, EC 6.3.5.5). Catalysed by carbamoyl-phosphate synthase: PVVCY_1400840.
  L-Glutamine => D-Glucosamine 6-phosphate. L-Glutamine + D-Fructose 6-phosphate <=> L-Glutamate + D-Glucosamine 6-phosphate (R00768, EC 2.6.1.16). Catalysed by glutamine---fructose-6-phosphate transaminase (isomerizing): PVVCY_0500980.
  L-Aspartate <=> Oxaloacetate. L-Aspartate + 2-Oxoglutarate <=> Oxaloacetate + L-Glutamate (R00355, EC 2.6.1.1). Catalysed by aspartate aminotransferase, mitochondrial: PVVCY_0300320.
  L-Aspartate <=> L-Asparagine. ATP + L-Aspartate + L-Glutamine + H2O <=> AMP + Diphosphate + L-Asparagine + L-Glutamate (R00578, EC 6.3.5.4). Catalysed by asparagine synthase (glutamine-hydrolysing): PVVCY_0400840.
  L-Aspartate => N6-(1,2-Dicarboxyethyl)-AMP. GTP + IMP + L-Aspartate <=> GDP + Orthophosphate + N6-(1,2-Dicarboxyethyl)-AMP (R01135, EC 6.3.4.4). Catalysed by adenylosuccinate synthase: PVVCY_1103220.
  N6-(1,2-Dicarboxyethyl)-AMP => Fumarate. N6-(1,2-Dicarboxyethyl)-AMP <=> Fumarate + AMP (R01083, EC 4.3.2.2). Catalysed by adenylosuccinate lyase: PVVCY_0300530.
  L-Aspartate => N-Carbamoyl-L-aspartate. Carbamoyl phosphate + L-Aspartate <=> Orthophosphate + N-Carbamoyl-L-aspartate (R01397, EC 2.1.3.2). Catalysed by aspartate carbamoyltransferase catalytic subunit: PVVCY_1306080.

This pathway is Alanine, aspartate and glutamate metabolism - Plasmodium vinckei vinckei.
KEGG pathway pvv00250
Class: Metabolism > Amino acid metabolism
